Ubiquinone and other terpenoid-quinone biosynthesis in Turicimonas muris YL45
Subsystem of AGORA2 Turicimonas muris YL45, a genome-scale metabolic model of Turicimonas muris YL45, version 2.01. It holds 17 reactions and 2 genes.

- chorismate => 4-hydroxybenzoate + Pyruvate in the cytosol. Chorismate pyruvate lyase (EC 4.1.3.40), no gene assigned. MetaNetX MNXR1161.
- 4-hydroxybenzoate + all-trans-Octaprenyl diphosphate => 3-Octaprenyl-4-hydroxybenzoate + Diphosphate in the cytosol. Hydroxybenzoate octaprenyltransferase (EC 2.5.1.39), no gene assigned. MetaNetX MNXR55621.
- 3-Octaprenyl-4-hydroxybenzoate + proton => 2-Octaprenylphenol + Carbon dioxide in the cytosol. Octaprenyl-hydroxybenzoate decarboxylase (EC 4.1.1.-), no gene assigned. MetaNetX MNXR3978.
- 2-Octaprenylphenol + 2 ATP + 3 Water + Nicotinamide adenine dinucleotide => 2-Octaprenyl-6-hydroxyphenol + 2 ADP + 3 proton + Nicotinamide adenine dinucleotide - reduced + 2 hydrogenphosphate in the cytosol. 2-Octaprenylphenol hydroxylase (anaerobic), no gene assigned. MetaNetX MNXR3981.
- 2-Octaprenyl-6-hydroxyphenol + S-Adenosyl-L-methionine => 2-Octaprenyl-6-methoxyphenol + S-Adenosyl-L-homocysteine + proton in the cytosol. 2-octaprenyl-6-hydroxyphenol methylase (EC 2.1.1.222, 2.1.1.64), no gene assigned. MetaNetX MNXR3953.
- 2-Octaprenyl-6-methoxyphenol + 2 ATP + 3 Water + Nicotinamide adenine dinucleotide => 2-Octaprenyl-6-methoxy-1,4-benzoquinol + 2 ADP + 3 proton + Nicotinamide adenine dinucleotide - reduced + 2 hydrogenphosphate in the cytosol. 2-octaprenyl-6-methoxyphenol hydroxylase (anaerobic) (EC 1.14.13.-), no gene assigned.
- 2-Octaprenyl-6-methoxy-1,4-benzoquinol + S-Adenosyl-L-methionine => 2-Octaprenyl-3-methyl-6-methoxy- 1,4-benzoquinol + S-Adenosyl-L-homocysteine + proton in the cytosol. 2-Octaprenyl-6-methoxy-benzoquinol methylase (EC 2.1.1.201), no gene assigned. MetaNetX MNXR69584.
- 2-Octaprenyl-3-methyl-6-methoxy- 1,4-benzoquinol + 2 ATP + 3 Water + Nicotinamide adenine dinucleotide => 2-Octaprenyl-3-methyl-5-hydroxy-6-methoxy-1,4-benzoquinol + 2 ADP + 3 proton + Nicotinamide adenine dinucleotide - reduced + 2 hydrogenphosphate in the cytosol. 2-Octaprenyl-3-methyl-6-methoxy-1,4-benzoquinol hydroxylase (anaerobic) (EC 1.14.13.-), no gene assigned. MetaNetX MNXR69587.
- 2-Octaprenyl-3-methyl-5-hydroxy-6-methoxy-1,4-benzoquinol + S-Adenosyl-L-methionine => S-Adenosyl-L-homocysteine + proton + Ubiquinol-8 in the cytosol. 3-Dimethylubiquinonol 3-methyltransferase (EC 2.1.1.64), no gene assigned. MetaNetX MNXR1632.
- S-Adenosyl-L-homocysteine + proton + Menaquinone 7 => 2-Demethylmenaquinone 7 + S-Adenosyl-L-methionine in the cytosol. S-adenosylmethione:2-demthylmenaquinone methyltransferase (menaquinone 7), reversed (EC 2.1.1.163), no gene assigned. MetaNetX MNXR81103.
- 2-Demethylmenaquinone 7 + Carbon dioxide + Nicotinamide adenine dinucleotide - reduced + Diphosphate => 1,4-Dihydroxy-2-naphthoate + all-trans-Heptaprenyl diphosphate + Nicotinamide adenine dinucleotide in the cytosol. 1,4-dihydroxy-2-naphthoate polyprenyltransferase (EC 2.5.1.74), no gene assigned. MetaNetX MNXR79883.
- 1,4-Dihydroxy-2-naphthoate + proton + all-trans-Octaprenyl diphosphate => 2-Demethylmenaquinol 8 + Carbon dioxide + Diphosphate in the cytosol. 1,4-dihydroxy-2-naphthoate octaprenyltransferase (EC 2.5.1.74), no gene assigned. MetaNetX MNXR55224.
- 2-Demethylmenaquinol 8 + S-Adenosyl-L-methionine => S-Adenosyl-L-homocysteine + proton + Menaquinol 8 in the cytosol. S-adenosylmethione:2-demthylmenaquinole methyltransferase (menaquinone 8) (EC 2.1.1.163), no gene assigned. MetaNetX MNXR710.
- S-Adenosyl-L-methionine + Demethylphylloquinone <=> S-Adenosyl-L-homocysteine + proton + phylloquinone in the cytosol. 2-heptaprenyl-1,4-naphthoquinone methyltransferase (EC 2.1.1.163) (EC 2.1.1.-), encoded by ADH67_RS12855. MetaNetX MNXR74897.
- 2-Demethylmenaquinone 8 + S-Adenosyl-L-methionine => S-Adenosyl-L-homocysteine + proton + Menaquinone 8 in the cytosol. S-adenosylmethione:2-demthylmenaquinone methyltransferase (menaquinone 8), encoded by ADH67_RS12855.
- proton + O-Succinylbenzoyl-CoA => 1,4-Dihydroxy-2-naphthoyl-CoA + Water in the cytosol. 1,4-dihydroxy-2-naphthoyl-CoA synthase, encoded by ADH67_RS03675.
- O-Succinylbenzoyl-CoA => Coenzyme A + 1,4-Dihydroxy-2-naphthoate in the cytosol. naphthoate synthase (EC 4.1.3.36), encoded by ADH67_RS03675. MetaNetX MNXR3857.